Cysteine and methionine metabolism in Brevundimonas huaxiensis
Subsystem of 2725493.3 (emmamglass/ProbioticsAndWomensHealth), a genome-scale metabolic model of Brevundimonas huaxiensis. It holds 26 reactions and 29 genes.
The model file names no subsystems; reactions are grouped by the subsystem or pathway that their identifiers have in BiGG, VMH, KEGG or MetaCyc, so a group may be only a fragment of its pathway.
Identifiers like brg:A4249_08320 are KEGG genes, often of other species, which seem to stand in for this genome's matching genes.

1. L-Cystine L-Cysteine-Lyase (Deaminating) (rxn01735_c), EC 4.4.1.1, 4.4.1.8
   L-Cystine + H2O <-> Thiocysteine + NH3 + Pyruvate  (cytosol)
   Genes: brg:A4249_08320 or brev:E7T10_09790

2. 3-Mercaptopyruvate:cyanide sulfurtransferase (rxn02229_c), EC 2.8.1.2
   Mercaptopyruvate + Sulfite <-> Pyruvate + H2S2O3  (cytosol)
   Genes: brg:A4249_05605

3. L-cysteate bisulfite-lyase (deaminating) (rxn07450_c), EC 4.4.1.25
   H2O + L-Cysteate <-> NH3 + Pyruvate + Sulfite  (cytosol)
   Genes: brg:A4249_15745

4. Serine Acetyltransferase (rxn27109_c), EC 2.3.1.30
   Acetyl-CoA + L-Serine <-> CoA + O-Acetyl-L-serine  (cytosol)
   Genes: brev:E7T10_07800

5. Cysteine Synthase (rxn32343_c), EC 2.5.1.47, 2.5.1.65
   H2S + O-Acetyl-L-serine -> Acetate + L-Cysteine  (cytosol)
   Genes: bvc:CEP68_11970 or brg:A4249_09660 or pfla:Pflav_073950

6. L-Cysteine Hydrogen-Sulfide-Lyase (Deaminating; Pyruvate-Forming) (rxn33352_c), EC 4.1.99.1, 4.4.1.1, 4.4.1.28
   H2O + L-Cysteine -> NH3 + Pyruvate + H+ + H2S  (cytosol)
   Genes: brg:A4249_08320 or brev:E7T10_09790

7. CGT (rxn34671_c), EC 2.6.1.1, 2.6.1.3
   L-Glutamate + Mercaptopyruvate <-> 2-Oxoglutarate + L-Cysteine  (cytosol)
   Genes: aad:TC41_3138 or brg:A4249_04685

8. L-Cysteate:2-oxoglutarate aminotransferase (rxn33740_c), EC 2.6.1.1
   L-Cysteate + 2-Oxoglutarate <-> 3-Sulfopyruvate + L-Glutamate  (cytosol)
   Genes: aad:TC41_3138 or brg:A4249_04685

9. 3-Sulfino-L-Alanine:2-Oxoglutarate Aminotransferase (rxn33295_c), EC 2.6.1.1
   3-Sulfinoalanine + 2-Oxoglutarate <-> 3-Sulfinopyruvate + L-Glutamate  (cytosol)
   Genes: aad:TC41_3138 or brg:A4249_04685

10. (R)-2-hydroxyacid:NAD+ oxidoreductase (rxn04934_c), EC 1.1.1.272, 1.1.1.337
   (2R)-3-Sulfolactate + NAD <-> NADH + H+ + 3-Sulfopyruvate  (cytosol)
   Genes: brev:E7T10_02645

11. O-Acetyl-L-Homoserine Succinate-Lyase (Adding Cysteine) (rxn33298_c), EC 2.5.1.48
   O-Acetyl-L-homoserine + L-Cysteine -> Acetate + H+ + Cystathionine  (cytosol)
   Genes: bvc:CEP68_11415

12. O-Succinylhomoserine (Thiol)-Lyase (rxn28045_c), EC 2.5.1.48, 4.2.99.9
   L-Cysteine + O-Succinyl-L-homoserine -> Succinate + H+ + (2R)-2-azaniumyl-4-{[(2R)-2-azaniumyl-2-carboxylatoethyl]sulfanyl}butanoate  (cytosol)
   Genes: bvc:CEP68_11415

13. Beta-cystathionase (rxn30634_c), EC 4.4.1.8
   H2O + (2R)-2-azaniumyl-4-{[(2R)-2-azaniumyl-2-carboxylatoethyl]sulfanyl}butanoate -> NH3 + Pyruvate + Homocysteine  (cytosol)
   Genes: brev:E7T10_09790

14. 5-Methyltetrahydrofolate:L-homocysteine S-methyltransferase (rxn35345_c), EC 2.1.1.13
   Homocysteine + 5-Methyltetrahydrofolate <-> L-Methionine + Tetrahydrofolate  (cytosol)
   Genes: brg:A4249_07935 or fco:FCOL_03960 or daa:AKL17_2636 or brev:E7T10_08125

15. Methionine Adenosyltransferase (rxn28979_c), EC 2.5.1.6
   L-Methionine + H2O + ATP -> Phosphate + PPi + S-Adenosyl-L-methionine + H+  (cytosol)
   Genes: brg:A4249_15405

16. DNA (cytosine-5-)-methyltransferase (rxn35283_c), EC 2.1.1.37
   DNA cytosine + S-Adenosyl-L-methionine <-> DNA 5-methylcytosine + S-Adenosyl-homocysteine + H+  (cytosol)
   Genes: nae:BHE16_09750 or mani:DP067_03585 or amij:EQM06_00700 or gle:CJD39_08640 or bvc:CEP68_09655 or dsw:QR90_05065

17. ADENOSYLHOMOCYSTEINASE-RXN (rxn33400_c), EC 3.3.1.1
   H2O + S-Adenosyl-homocysteine <-> Homocysteine + Adenosine  (cytosol)
   Genes: brg:A4249_12190

18. 5-Methyltetrahydropteroyltriglutamate---Homocysteine S-Methyltransferase (rxn35284_c), EC 2.1.1.14
   Homocysteine + 5-Methyltetrahydropteroyltri-L-glutamate -> L-Methionine + Tetrahydropteroyltri-L-glutamate  (cytosol)
   Genes: bvc:CEP68_12715

19. L-methionine:oxidized-thioredoxin S-oxidoreductase (rxn06077_c), EC 1.8.4.13, 1.8.4.14
   H2O + L-Methionine + trdox <-> L-Methionine S-oxide + trdrd  (cytosol)
   Genes: brev:E7T10_13650

20. S-Adenosyl-L-homocysteine homocysteinylribohydrolase (rxn00143_c), EC 3.2.2.9
   H2O + S-Adenosyl-homocysteine <-> S-Ribosylhomocysteine + Adenine  (cytosol)
   Genes: brev:E7T10_12260

21. 5'-methylthioadenosine nucleosidase (rxn30734_c), EC 3.2.2.16, 3.2.2.9
   H2O + 5-Methylthioadenosine <-> 5-Methylthio-D-ribose + Adenine  (cytosol)
   Genes: brev:E7T10_12260

22. Homoserine O-Succinyltransferase (rxn33981_c), EC 2.3.1.46
   Succinyl-CoA + L-Homoserine -> CoA + O-Succinyl-L-homoserine  (cytosol)
   Genes: bvc:CEP68_11420

23. METBALT-RXN (rxn27994_c), EC 2.5.1.48, 4.3.1.-
   O-Succinyl-L-homoserine + H2O -> NH3 + Succinate + H+ + 2-Oxobutyrate  (cytosol)
   Genes: bvc:CEP68_11415

24. Acetyl-CoA:L-homoserine O-acetyltransferase (rxn01303_c), EC 2.3.1.31
   Acetyl-CoA + L-Homoserine -> CoA + O-Acetyl-L-homoserine  (cytosol)
   Genes: bvc:CEP68_11420

25. Putrescine Aminopropyltransferase (rxn28988_c), EC 2.5.1.16
   S-Adenosylmethioninamine + Putrescine <-> 5-Methylthioadenosine + Spermidine + H+  (cytosol)
   Genes: pchi:PC41400_28735

26. S-Adenosylmethioninamine:Spermidine 3-Aminopropyltransferase (rxn34576_c), EC 2.5.1.16, 2.5.1.22
   Spermine + H+ + 5-Methylthioadenosine <-> Spermidine + S-Adenosylmethioninamine  (cytosol)
   Genes: pchi:PC41400_28735